Path2Models BMID000000140753: Tyrosine metabolism
Organism: Aspergillus flavus (strain ATCC 200026 / FGSC A1120 / NRRL 3357 / JCM 12722 / SRRC 167)
42 reactions and 45 genes.
The model assigns no subsystems; reactions are grouped by the KEGG pathway of their KEGG reaction, so a group may be only a fragment of its pathway. Arrows are two-way because the pipeline did not curate directions.

- 2-oxoglutarate + L-tyrosine zwitterion <=> 3-(4-hydroxyphenyl)pyruvate + L-glutamate in the intracellular. L-tyrosine:2-oxoglutarate aminotransferase (EC 2.6.1.1, 2.6.1.5, 2.6.1.57, 2.6.1.9), encoded by AFLA_099700 or AFLA_136830 or AFLA_026470 or AFLA_045020 or AFLA_017170. KEGG R00734.
- CO(2) + homogentisate <=> 3-(4-hydroxyphenyl)pyruvate + dioxygen in the intracellular. 4-Hydroxyphenylpyruvate:oxygen oxidoreductase (hydroxylating,decarboxylating) (EC 1.13.11.27), encoded by AFLA_008060 or AFLA_036110 or AFLA_068160. KEGG R02521.
- H(+) + H2O + dioxygen + L-tyrosine zwitterion <=> H(+) + NH4(+) + 3-(4-hydroxyphenyl)pyruvate + hydrogen peroxide in the intracellular. L-Tyrosine:oxygen oxidoreductase (deaminating) (EC 1.4.3.2), encoded by AFLA_017170 or AFLA_026470 or AFLA_045020 or AFLA_099700 or AFLA_136830. KEGG R00729.
- pyruvate + L-tyrosine zwitterion <=> 3-(4-hydroxyphenyl)pyruvate + L-alanine zwitterion in the intracellular. L-tyrosine:pyruvate aminotransferase (EC 2.6.1.58), encoded by AFLA_017170 or AFLA_026470 or AFLA_045020 or AFLA_099700 or AFLA_136830. KEGG R09254.
- H2O + dioxygen + L-Normetanephrine <=> NH4(+) + 3-methoxy-4-hydroxyphenylglycolaldehyde + hydrogen peroxide in the intracellular. L-Normetanephrine:oxygen oxidoreductase (deaminating) (copper-containing) (EC 1.4.3.4), encoded by AFLA_011120 or AFLA_096550 or AFLA_111520. KEGG R04893.
- 2 H(+) + NADH(2-) + vanillylmandelate <=> 3-methoxy-4-hydroxyphenylglycolaldehyde + H2O + NAD(+) in the intracellular. 3-Methoxy-4-hydroxyphenylglycolaldehyde:NAD+ oxidoreductase (EC 1.2.1.3, 1.2.1.5), encoded by AFLA_111070. KEGG R04891.
- H(+) + H(+) + vanillylmandelate + NADPH <=> 3-methoxy-4-hydroxyphenylglycolaldehyde + H2O + NADP(+) in the intracellular. 3-Methoxy-4-hydroxyphenylglycolaldehyde:NADP+ oxidoreductase (EC 1.2.1.5), encoded by AFLA_111070. KEGG R04892.
- H(+) + H2O + dioxygen + Metanephrine <=> H(+) + 3-methoxy-4-hydroxyphenylglycolaldehyde + hydrogen peroxide + methylammonium in the intracellular. L-Metanephrine:oxygen oxidoreductase (deaminating) (flavin-containing) (EC 1.4.3.4), encoded by AFLA_011120 or AFLA_096550 or AFLA_111520. KEGG R04894.
- H2O + R-adrenaline + dioxygen <=> 3,4-dihydroxymandelaldehyde + hydrogen peroxide + methylammonium in the intracellular. 4-[(1R)-1-Hydroxy-2-(methylamino)ethyl]-1,2-benzenediol:oxygen oxidoreductase(deaminating)(flavin-containing) (EC 1.4.3.4), encoded by AFLA_011120 or AFLA_096550 or AFLA_111520. KEGG R02919.
- H(+) + H2O + dioxygen + noradrenaline <=> H(+) + NH4(+) + 3,4-dihydroxymandelaldehyde + hydrogen peroxide in the intracellular. 4-[(1R)-2-Amino-1-hydroxyethyl]-1,2-benzenediol:oxygen oxidoreductase(deaminating)(flavin-containing) (EC 1.4.3.4), encoded by AFLA_011120 or AFLA_096550 or AFLA_111520. KEGG R02532.
- H(+) + H(+) + NADH(2-) + 3,4-dihydroxymandelate <=> 3,4-dihydroxymandelaldehyde + H2O + NAD(+) in the intracellular. 3,4-Dihydroxymandelaldehyde:NAD+ oxidoreductase (EC 1.2.1.3, 1.2.1.5), encoded by AFLA_111070. KEGG R04882.
- H(+) + H(+) + 3,4-dihydroxymandelate + NADPH <=> 3,4-dihydroxymandelaldehyde + H2O + NADP(+) in the intracellular. 3,4-Dihydroxymandelaldehyde:NADP+ oxidoreductase (EC 1.2.1.5), encoded by AFLA_111070. KEGG R04883.
- 3,4-dihydroxyphenylethyleneglycol + NAD(+) <=> H(+) + NADH(2-) + 3,4-dihydroxymandelaldehyde in the intracellular. 3,4-dihydroxyphenylethyleneglycol:NAD+ oxidoreductase (EC 1.1.1.1), encoded by AFLA_024290 or AFLA_048690 or AFLA_058310 or AFLA_072340 or AFLA_120970 or AFLA_125860 or AFLA_138950. KEGG R04880.
- 2 H(+) + NADH(2-) + succinate(2-) <=> 4-oxobutanoate + H2O + NAD(+) in the intracellular. Succinate-semialdehyde:NAD+ oxidoreductase (EC 1.2.1.16, 1.2.1.24), encoded by AFLA_111620. KEGG R00713.
- 2 H(+) + NADH(2-) + (3,4-dihydroxyphenyl)acetate <=> 3,4-dihydroxyphenylacetaldehyde + H2O + NAD(+) in the intracellular. 3,4-Dihydroxyphenylacetaldehyde:NAD+ oxidoreductase (EC 1.2.1.29, 1.2.1.3, 1.2.1.5), encoded by AFLA_111070. KEGG R03300.
- H(+) + H(+) + NADPH + (3,4-dihydroxyphenyl)acetate <=> 3,4-dihydroxyphenylacetaldehyde + H2O + NADP(+) in the intracellular. 3,4-Dihydroxyphenylacetaldehyde:NADP+ oxidoreductase (EC 1.2.1.5), encoded by AFLA_111070. KEGG R03302.
- H2O + dopamine + dioxygen <=> 3,4-dihydroxyphenylacetaldehyde + NH4(+) + hydrogen peroxide in the intracellular. 4-(2-Aminoethyl)-1,2-benzenediol:oxygen oxidoreductase(deaminating)(flavin-containing) (EC 1.4.3.21, 1.4.3.4, 1.4.3.6, 1.4.9.2), encoded by AFLA_011120 or AFLA_096550 or AFLA_111520 or AFLA_008350 or AFLA_034620 or AFLA_040370 or AFLA_057610 or AFLA_059590 or AFLA_073450 or AFLA_123940. KEGG R04300.
- H2O + 3-methoxytyramine + dioxygen <=> NH4(+) + hydrogen peroxide + (4-hydroxy-3-methoxyphenyl)acetaldehyde in the intracellular. 3-Methoxytyramine:oxygen oxidoreductase (deaminating) (copper-containing) (EC 1.4.3.4), encoded by AFLA_011120 or AFLA_096550 or AFLA_111520. KEGG R04890.
- H2O + (4-hydroxy-3-methoxyphenyl)acetaldehyde + NAD(+) <=> H(+) + H(+) + NADH(2-) + homovanillate in the intracellular. 3-Methoxy-4-hydroxyphenylacetaldehyde:NAD+ oxidoreductase (EC 1.2.1.5), encoded by AFLA_111070. KEGG R04888.
- H(+) + S-adenosyl-L-homocysteine + homovanillate <=> S-adenosyl-L-methionine + (3,4-dihydroxyphenyl)acetate in the intracellular. S-Adenosyl-L-methionine:catechol O-methyltransferase (EC 2.1.1.6), encoded by AFLA_057420. KEGG R03304.
- 2 H(+) + S-adenosyl-L-homocysteine + L-Normetanephrine <=> H(+) + S-adenosyl-L-methionine + noradrenaline in the intracellular. S-Adenosyl-L-methionine:catechol O-methyltransferase (EC 2.1.1.6), encoded by AFLA_057420. KEGG R02534.
- 2 H(+) + S-adenosyl-L-homocysteine + Metanephrine <=> H(+) + S-adenosyl-L-methionine + R-adrenaline in the intracellular. S-Adenosyl-L-methionine:catechol O-methyltransferase (EC 2.1.1.6), encoded by AFLA_057420. KEGG R02920.
- 2 H(+) + S-adenosyl-L-homocysteine + vanillylmandelate <=> H(+) + S-adenosyl-L-methionine + 3,4-dihydroxymandelate in the intracellular. S-Adenosyl-L-methionine:catechol O-methyltransferase (EC 2.1.1.6), encoded by AFLA_057420. KEGG R04887.
- H(+) + S-adenosyl-L-homocysteine + 3-methoxy-4-hydroxyphenylglycol <=> S-adenosyl-L-methionine + 3,4-dihydroxyphenylethyleneglycol in the intracellular. S-Adenosyl-L-methionine:catechol O-methyltransferase (EC 2.1.1.6), encoded by AFLA_057420. KEGG R04881.
- H(+) + S-adenosyl-L-homocysteine + 3-methoxytyramine <=> S-adenosyl-L-methionine + dopamine in the intracellular. S-Adenosyl-L-methionine:catechol O-methyltransferase (EC 2.1.1.6), encoded by AFLA_057420. KEGG R04301.
- H(+) + S-adenosyl-L-homocysteine + Hordenine <=> S-adenosyl-L-methionine + N-methyltyraminium in the intracellular. R03943 (EC 2.1.1.-), encoded by AFLA_010470 or AFLA_045930. KEGG R03943.
- H(+) + L-dopa zwitterion <=> CO(2) + dopamine in the intracellular. 3,4-Dihydroxy-L-phenylalanine carboxy-lyase (EC 4.1.1.25, 4.1.1.28), encoded by AFLA_125240. KEGG R02080.
- H(+) + L-tyrosine zwitterion <=> CO(2) + tyramine in the intracellular. L-tyrosine carboxy-lyase (tyramine-forming) (EC 4.1.1.25, 4.1.1.28), encoded by AFLA_125240. KEGG R00736.
- H2O + dioxygen + tyramine <=> NH4(+) + hydrogen peroxide + (4-hydroxyphenyl)acetaldehyde in the intracellular. Tyramine:oxygen oxidoreductase(deaminating)(flavin-containing) (EC 1.4.3.21, 1.4.3.22, 1.4.3.4, 1.4.3.6, 1.4.9.2), encoded by AFLA_011120 or AFLA_096550 or AFLA_111520 or AFLA_008350 or AFLA_034620 or AFLA_040370 or AFLA_057610 or AFLA_059590 or AFLA_073450 or AFLA_123940. KEGG R02382.
- H2O + (4-hydroxyphenyl)acetaldehyde + NAD(+) <=> 2 H(+) + NADH(2-) + 4-hydroxyphenylacetate in the intracellular. 4-Hydroxyphenylacetaldehyde:NAD+ oxidoreductase (EC 1.2.1.29, 1.2.1.5, 1.2.1.53), encoded by AFLA_111070. KEGG R02695.
- H2O + (4-hydroxyphenyl)acetaldehyde + NADP(+) <=> H(+) + H(+) + 4-hydroxyphenylacetate + NADPH in the intracellular. 4-Hydroxyphenylacetaldehyde:NADP+ oxidoreductase (EC 1.2.1.5), encoded by AFLA_111070. KEGG R02697.
- H2O + (4-hydroxy-3-methoxyphenyl)acetaldehyde + NADP(+) <=> H(+) + H(+) + homovanillate + NADPH in the intracellular. 3-Methoxy-4-hydroxyphenylacetaldehyde:NADP+ oxidoreductase (EC 1.2.1.5), encoded by AFLA_111070. KEGG R04889.
- 2 H(+) + succinate(2-) + NADPH <=> 4-oxobutanoate + H2O + NADP(+) in the intracellular. Succinate-semialdehyde:NADP+ oxidoreductase (EC 1.2.1.16, 1.2.1.79), encoded by AFLA_111620. KEGG R00714.
- 4-oxobutanoate + pyruvate <=> 4-hydroxy-2-ketopimelate in the intracellular. 4-hydroxy-2-oxo-heptandioate succinate semialdehyde-lyase (pyruvate-forming) (EC 4.1.2.-, 4.1.2.n4), encoded by AFLA_010310 or AFLA_039700 or AFLA_116670 or AFLA_118850. KEGG R01645, R01647.
- H(+) + 3-maleylpyruvate <=> dioxygen + 2,5-dihydroxybenzoate in the intracellular. Gentisate:oxygen 1,2-oxidoreductase (decyclizing) (EC 1.13.11.4), encoded by AFLA_075310. KEGG R02656.
- H(+) + 4-maleylacetoacetate <=> homogentisate + dioxygen in the intracellular. Homogentisate:oxygen 1,2-oxidoreductase (decyclizing) (EC 1.13.11.5), encoded by AFLA_014370 or AFLA_036090. KEGG R02519.
- 2 H2O + 2 indole-5,6-quinone <=> 2 5,6-dihydroxyindole + dioxygen in the intracellular. 5,6-dihydroxyindole:oxygen oxidoreductase (EC 1.14.18.1), encoded by AFLA_018450 or AFLA_067860 or AFLA_120380 or AFLA_137910. KEGG R04884.
- L-dopa zwitterion + dioxygen + L-tyrosine zwitterion <=> L-dopaquinone zwitterion + H2O + L-dopa zwitterion in the intracellular. L-Tyrosine,L-dopa:oxygen oxidoreductase (EC 1.10.3.1, 1.14.18.1), encoded by AFLA_018450 or AFLA_067860 or AFLA_120380 or AFLA_137910. KEGG R02078.
- dioxygen + 2 L-tyrosine zwitterion <=> 2 L-dopa zwitterion in the intracellular. 1,2-Benzenediol:oxygen oxidoreductase (EC 1.10.3.1, 1.14.18.1), encoded by AFLA_018450 or AFLA_067860 or AFLA_120380 or AFLA_137910. KEGG R00031, R00731.
- 5,6,7,8-tetrahydrobiopterin + dioxygen + L-tyrosine zwitterion <=> H2O + D-erythro-7,8-dihydrobiopterin + L-dopa zwitterion in the intracellular. L-Tyrosine,tetrahydrobiopterin:oxygen oxidoreductase (3-hydroxylating) (EC 1.14.16.2), encoded by AFLA_018450 or AFLA_067860 or AFLA_120380 or AFLA_137910. KEGG R01815.
- 4-maleylacetoacetate <=> 4-fumarylacetoacetate(2-) in the intracellular. 4-Maleylacetoacetate cis-trans-isomerase (EC 5.2.1.2), encoded by AFLA_036070. KEGG R03181.
- H2O + 4-fumarylacetoacetate(2-) <=> H(+) + acetoacetate + fumarate(2-) in the intracellular. 4-fumarylacetoacetate fumarylhydrolase (EC 3.7.1.2), encoded by AFLA_036080 or AFLA_104740. KEGG R01364.